L-methionine biosynthesis via de novo pathway in Rhodinocichla rosea

Class: Amino-acid biosynthesis. Proteins placed by automatic annotation (unreviewed entries).

Sub-pathway: L-methionine from L-homocysteine (MetH route)
Step 1 of 1: methionine synthase (EC 2.1.1.13). Genes: Mtr_0 (RHOROS_R09953, A0A7K8RQ25)
  (6S)-5-methyl-5,6,7,8-tetrahydrofolate + L-homocysteine = (6S)-5,6,7,8-tetrahydrofolate + L-methionine [RHEA:11172]

Not placed at a step:
Other members. Genes: Bhmt (RHOROS_R08335, A0A7K8RPI2)
